# Aminoacyl-tRNA biosynthesis - Thermocoleostomius sinensis
KEGG pathway tsin00970
Organism: Thermocoleostomius sinensis (Prokaryotes > Bacteria > Cyanobacteriota > Thermocoleostomius)
Projected from a reference pathway through KEGG orthologs, so not all of it need apply to this organism.
Class: Genetic Information Processing > Translation

Reactions:
L-Tyrosine => L-Tyrosyl-tRNA(Tyr). ATP + L-Tyrosine + tRNA(Tyr) <=> AMP + Diphosphate + L-Tyrosyl-tRNA(Tyr) (R02918, EC 6.1.1.1). Catalysed by tyrosyl-tRNA synthetase: tyrS (OXH18_08145).
L-Alanine => L-Alanyl-tRNA. ATP + L-Alanine + tRNA(Ala) <=> AMP + Diphosphate + L-Alanyl-tRNA (R03038, EC 6.1.1.7). Catalysed by alanyl-tRNA synthetase: alaS (OXH18_01340).
L-Arginine => L-Arginyl-tRNA(Arg). ATP + L-Arginine + tRNA(Arg) <=> AMP + Diphosphate + L-Arginyl-tRNA(Arg) (R03646, EC 6.1.1.19). Catalysed by arginyl-tRNA synthetase: argS (OXH18_21670).
L-Asparagine => L-Asparaginyl-tRNA(Asn). ATP + L-Asparagine + tRNA(Asn) <=> AMP + Diphosphate + L-Asparaginyl-tRNA(Asn) (R03648, EC 6.1.1.22). Catalysed by asparaginyl-tRNA synthetase: asnS (OXH18_24640).
L-Asparaginyl-tRNA(Asn) => L-Aspartyl-tRNA(Asn). L-Asparaginyl-tRNA(Asn) + L-Glutamate + Orthophosphate + ADP <=> L-Aspartyl-tRNA(Asn) + L-Glutamine + ATP + H2O (R04212, EC 6.3.5.6). Catalysed by aspartyl-tRNA(Asn)/glutamyl-tRNA(Gln) amidotransferase subunit A: OXH18_16015, gatA (OXH18_20635); aspartyl-tRNA(Asn)/glutamyl-tRNA(Gln) amidotransferase subunit B: gatB (OXH18_04065); aspartyl-tRNA(Asn)/glutamyl-tRNA(Gln) amidotransferase subunit C: gatC (OXH18_11040).
L-Cysteine => L-Cysteinyl-tRNA(Cys). ATP + L-Cysteine + tRNA(Cys) <=> AMP + Diphosphate + L-Cysteinyl-tRNA(Cys) (R03650, EC 6.1.1.16). Catalysed by cysteinyl-tRNA synthetase: cysS (OXH18_12225).
Glutaminyl-tRNA => L-Glutamyl-tRNA(Gln). Glutaminyl-tRNA + L-Glutamate + Orthophosphate + ADP <=> L-Glutamyl-tRNA(Gln) + L-Glutamine + ATP + H2O (R03905, EC 6.3.5.7). Catalysed by aspartyl-tRNA(Asn)/glutamyl-tRNA(Gln) amidotransferase subunit A: OXH18_16015, gatA; aspartyl-tRNA(Asn)/glutamyl-tRNA(Gln) amidotransferase subunit B: gatB; aspartyl-tRNA(Asn)/glutamyl-tRNA(Gln) amidotransferase subunit C: gatC.
Glycine => Glycyl-tRNA(Gly). ATP + Glycine + tRNA(Gly) <=> AMP + Diphosphate + Glycyl-tRNA(Gly) (R03654, EC 6.1.1.14). Catalysed by glycyl-tRNA synthetase alpha chain: glyQ (OXH18_07200); glycyl-tRNA synthetase beta chain: glyS (OXH18_19000).
L-Histidine => L-Histidyl-tRNA(His). ATP + L-Histidine + tRNA(His) <=> AMP + Diphosphate + L-Histidyl-tRNA(His) (R03655, EC 6.1.1.21). Catalysed by histidyl-tRNA synthetase: hisS (OXH18_07145).
L-Isoleucine => L-Isoleucyl-tRNA(Ile). ATP + L-Isoleucine + tRNA(Ile) <=> AMP + Diphosphate + L-Isoleucyl-tRNA(Ile) (R03656, EC 6.1.1.5). Catalysed by isoleucyl-tRNA synthetase: ileS (OXH18_08405).
L-Leucine => L-Leucyl-tRNA. ATP + L-Leucine + tRNA(Leu) <=> AMP + Diphosphate + L-Leucyl-tRNA (R03657, EC 6.1.1.4). Catalysed by leucyl-tRNA synthetase: OXH18_14965, leuS (OXH18_24140).
L-Lysine => L-Lysyl-tRNA. ATP + L-Lysine + tRNA(Lys) <=> AMP + Diphosphate + L-Lysyl-tRNA (R03658, EC 6.1.1.6). Catalysed by lysyl-tRNA synthetase, class II: lysS (OXH18_24075).
L-Methionine => L-Methionyl-tRNA. ATP + L-Methionine + tRNA(Met) <=> AMP + Diphosphate + L-Methionyl-tRNA (R03659, EC 6.1.1.10). Catalysed by methionyl-tRNA synthetase: metG (OXH18_02900), OXH18_06035.
L-Methionyl-tRNA + 10-Formyltetrahydrofolate <=> Tetrahydrofolate + N-Formylmethionyl-tRNA (R03940, EC 2.1.2.9). Catalysed by methionyl-tRNA formyltransferase: fmt (OXH18_16315).
L-Phenylalanine => L-Phenylalanyl-tRNA(Phe). ATP + L-Phenylalanine + tRNA(Phe) <=> AMP + Diphosphate + L-Phenylalanyl-tRNA(Phe) (R03660, EC 6.1.1.20). Catalysed by phenylalanyl-tRNA synthetase alpha chain: pheS (OXH18_03145); phenylalanyl-tRNA synthetase beta chain: pheT (OXH18_10790).
L-Proline => L-Prolyl-tRNA(Pro). ATP + L-Proline + tRNA(Pro) <=> AMP + Diphosphate + L-Prolyl-tRNA(Pro) (R03661, EC 6.1.1.15). Catalysed by prolyl-tRNA synthetase: OXH18_12775.
L-Serine => L-Seryl-tRNA(Ser). ATP + L-Serine + tRNA(Ser) <=> AMP + Diphosphate + L-Seryl-tRNA(Ser) (R03662, EC 6.1.1.11). Catalysed by seryl-tRNA synthetase: serS (OXH18_07700).
L-Threonine => L-Threonyl-tRNA(Thr). ATP + L-Threonine + tRNA(Thr) <=> AMP + Diphosphate + L-Threonyl-tRNA(Thr) (R03663, EC 6.1.1.3). Catalysed by threonyl-tRNA synthetase: thrS (OXH18_09315).
L-Tryptophan => L-Tryptophanyl-tRNA(Trp). ATP + L-Tryptophan + tRNA(Trp) <=> AMP + Diphosphate + L-Tryptophanyl-tRNA(Trp) (R03664, EC 6.1.1.2). Catalysed by tryptophanyl-tRNA synthetase: trpS (OXH18_03925).
L-Valine => L-Valyl-tRNA(Val). ATP + L-Valine + tRNA(Val) <=> AMP + Diphosphate + L-Valyl-tRNA(Val) (R03665, EC 6.1.1.9). Catalysed by valyl-tRNA synthetase: OXH18_11075.
L-Aspartate => L-Aspartyl-tRNA(Asp). tRNA(Asp) + L-Aspartate + ATP <=> L-Aspartyl-tRNA(Asp) + Diphosphate + AMP (R05577, EC 6.1.1.12). Catalysed by aspartyl-tRNA synthetase: aspS (OXH18_08690).
L-Glutamate => L-Glutamyl-tRNA(Glu). tRNA(Glu) + L-Glutamate + ATP <=> L-Glutamyl-tRNA(Glu) + Diphosphate + AMP (R05578, EC 6.1.1.17). Catalysed by glutamyl-tRNA synthetase: gltX (OXH18_20060).
L-Serine => L-Seryl-tRNA(Sec). ATP + L-Serine + tRNA(Sec) <=> AMP + Diphosphate + L-Seryl-tRNA(Sec) (R08218, EC 6.1.1.11). Catalysed by seryl-tRNA synthetase: serS.
